Organism: Xylanimonas allomyrinae. Proteins placed by automatic annotation (unreviewed entries).

Sub-pathway: succinyl-CoA from 2-oxoglutarate (dehydrogenase route)
Step 1 of 1: dihydrolipoyllysine-residue succinyltransferase (EC 2.3.1.61); oxoglutarate dehydrogenase (succinyl-transferring) (EC 1.2.4.2). Genes: ET495_08605 (A0A4P6EPF4)
  N(6)-[(R)-dihydrolipoyl]-L-lysyl-[protein] + succinyl-CoA = N(6)-[(R)-S(8)-succinyldihydrolipoyl]-L-lysyl-[protein] + CoA [RHEA:15213]
  N(6)-[(R)-lipoyl]-L-lysyl-[protein] + 2-oxoglutarate + H(+) = N(6)-[(R)-S(8)-succinyldihydrolipoyl]-L-lysyl-[protein] + CO2 [RHEA:12188]

Sub-pathway: succinate from succinyl-CoA (ligase route)
Step 1 of 1: succinate--CoA ligase (ADP-forming) (EC 6.2.1.5); succinate--CoA ligase (GDP-forming) (EC 6.2.1.4). Genes: sucD (ET495_16245, A0A4P6EPU8)
  succinate + ATP + CoA = succinyl-CoA + ADP + phosphate [RHEA:17661]
  GTP + succinate + CoA = succinyl-CoA + GDP + phosphate [RHEA:22120]

Sub-pathway: fumarate from succinate (eukaryal route)
Step 1 of 1: succinate dehydrogenase (EC 1.3.5.1). Genes: ET495_00610 (A0A4P6EHN1)
  a quinone + succinate = fumarate + a quinol [RHEA:40523]

Sub-pathway: (S)-malate from fumarate
Step 1 of 1: fumarate hydratase (EC 4.2.1.2). Genes: fumC (ET495_09455, A0A4P6EPY1)
  (S)-malate = fumarate + H2O [RHEA:12460]

Sub-pathway: oxaloacetate from (S)-malate (quinone route)
Step 1 of 1: malate dehydrogenase (quinone) (EC 1.1.5.4). Genes: mqo (ET495_07380, A0A4P6EKE5)
  (S)-malate + a quinone = a quinol + oxaloacetate [RHEA:46012]

Sub-pathway: isocitrate from oxaloacetate
Step 1 of 2: citrate synthase (unknown stereospecificity) (EC 2.3.3.16); citrate (Si)-synthase (EC 2.3.3.1). Genes: ET495_00500 (A0A4P6EK66), ET495_08565 (A0A4P6EKX1)
  oxaloacetate + acetyl-CoA + H2O = citrate + CoA + H(+) [RHEA:16845]
Step 2 of 2: aconitate hydratase (EC 4.2.1.3). Genes: ET495_05800 (A0A4V0YE36)
  citrate = D-threo-isocitrate [RHEA:10336]

Not placed at a step:
Other members. Genes: sdhD (ET495_00615, A0A4V0YDV6)

Pathway: tricarboxylic acid cycle (carbohydrate metabolism) in Xylanimonas allomyrinae.
